Organism: Falsochrobactrum ovis. Proteins placed by automatic annotation (unreviewed entries).

Sub-pathway: dUMP from dCTP (dUTP route)
Step 2 of 2: dUTP diphosphatase (EC 3.6.1.23). Genes: dut (C7374_1049, A0A364JVP9)
  dUTP + H2O = dUMP + diphosphate + H(+) [RHEA:10248]

Pathway: dUMP biosynthesis (pyrimidine metabolism) in Falsochrobactrum ovis.
